KBase model GCF_000970285.1: Lipopolysaccharide biosynthesis
Organism: Methanosarcina horonobensis HB-1 = JCM 15518
18 reactions.
The model file names no subsystems; reactions are grouped by the subsystem or pathway that their identifiers have in BiGG, VMH, KEGG or MetaCyc, so a group may be only a fragment of its pathway.

- UDP-N-acetylglucosamine + H+ + HMA → UDP-3-O-(beta-hydroxymyristoyl)-N-acetylglucosamine + ACP in the cytosol. (R)-3-Hydroxytetradecanoly-[acyl-carrier-protein]:UDP-N-acetyl-glucosamine 3-O-(3-hydroxytetradecanoyl)transferase (EC 2.3.1.129), no gene assigned.
- H2O + UDP-3-O-(beta-hydroxymyristoyl)-N-acetylglucosamine → Acetate + UDP-3-O-(beta-hydroxymyristoyl)-D-glucosamine in the cytosol. UDP-3-O-[(3R)-3-hydroxymyristoyl]-N-acetylglucosamine amidohydrolase (EC 3.5.1.108), no gene assigned.
- UDP-3-O-(beta-hydroxymyristoyl)-D-glucosamine + HMA → UDP-2,3-bis(3-hydroxytetradecanoyl)glucosamine + ACP in the cytosol. (3R)-3-hydroxymyristoyl-[acyl-carrier protein]:UDP-3-O-[(3R)-3-hydroxymyristoyl]-alpha-D-glucosamine N-acetyltransferase (EC 2.3.1.191), no gene assigned.
- UDP-2,3-bis(3-hydroxytetradecanoyl)glucosamine + Lipid X → UDP + Lipid A disaccharide in the cytosol. UDP-2,3-bis(3-hydroxytetradecanoyl)glucosamine:2,3-bis-(3-hydroxytetradecanoyl)-alpha-D-glucosaminyl-1-phosphate 2,3-bis(3-hydroxytetradecanoyl)-glucosaminyltransferase (EC 2.4.1.182), no gene assigned.
- ATP + Lipid A disaccharide → ADP + H+ + Lipid IV(A) in the cytosol. ATP:2,3,2',3'-tetrakis(3-hydroxytetradecanoyl)-D-glucosaminyl-beta-D-1,6-glucosaminyl-alpha-phosphate 4-O'-phosphotransferase (EC 2.7.1.130), no gene assigned.
- CMP-KDO + Lipid IV(A) → CMP + H+ + KDO-lipid IV(A) in the cytosol. CMP-3-deoxy-D-manno-oct-2-ulosonate:lipid IVA 3-deoxy-D-manno-oct-2-ulosonate transferase (EC 2.4.99.12), no gene assigned.
- CMP-KDO + KDO-lipid IV(A) → CMP + H+ + kdo2-lipid iva in the cytosol. CMP-3-deoxy-D-manno-oct-2-ulosonate:(KDO)-lipid IVA 3-deoxy-D-manno-oct-2-ulosonate transferase (EC 2.4.99.13), no gene assigned.
- kdo2-lipid iva + Dodecanoyl-ACP → Lauroyl-KDO2-lipid IV(A) + ACP in the cytosol. Endotoxin Synthesis (lauroyl transferase) (EC 2.3.1.-, 2.3.1.241), no gene assigned.
- Lauroyl-KDO2-lipid IV(A) + Myristoyl-ACP → kdo2-lipid a + ACP in the cytosol. Endotoxin Synthesis (myristoyl transferase) (EC 2.3.1.-), no gene assigned.
- H2O + UDP-2,3-bis(3-hydroxytetradecanoyl)glucosamine → 2 H+ + UMP + Lipid X in the cytosol. UDP-2,3-bis[(3R)-3-hydroxymyristoyl]-alpha-D-glucosamine 2,3-bis[(3R)-3-hydroxymyristoyl]-beta-D-glucosaminyl 1-phosphate phosphohydrolase (EC 3.6.1.54), no gene assigned.
- H2O + Phosphoenolpyruvate + D-Arabinose5-phosphate → Phosphate + 3-Deoxy-D-manno-octulosonate8-phosphate in the cytosol. phosphoenolpyruvate:D-arabinose-5-phosphate C-(1-carboxyvinyl)transferase (phosphate-hydrolysing, 2-carboxy-2-oxoethyl-forming) (EC 2.5.1.55, 4.1.2.16), no gene assigned.
- H2O + 3-Deoxy-D-manno-octulosonate8-phosphate → Phosphate + KDO in the cytosol. 3-Deoxy-D-manno-octulosonate-8-phosphate 8-phosphohydrolase (EC 3.1.3.45), no gene assigned.
- CTP + KDO → PPi + H+ + CMP-KDO in the cytosol. CTP:3-deoxy-D-manno-octulosonate cytidylyltransferase (EC 2.7.7.38), no gene assigned.
- Sedoheptulose7-phosphate → D-Glycero-D-manno-heptose7-phosphate in the cytosol. D-glycero-beta-D-manno-heptose-7-phosphate aldose-ketose-isomerase (EC 5.3.1.28), no gene assigned.
- ATP + D-Glycero-D-manno-heptose7-phosphate → ADP + H+ + D-Glycero-D-manno-heptose1-7-bisphosphate in the cytosol. ATP:D-glycero-beta-D-manno-heptose 7-phosphate 1-phosphotransferase (EC 2.7.1.167), no gene assigned.
- H2O + D-Glycero-D-manno-heptose1-7-bisphosphate → Phosphate + D-Glycero-D-manno-heptose1-phosphate in the cytosol. D-glycero-beta-D-manno-heptose 1,7-bisphosphate 7-phosphohydrolase (EC 3.1.3.82), no gene assigned.
- ATP + D-Glycero-D-manno-heptose1-phosphate → PPi + ADP-D-glycero-D-manno-heptose in the cytosol. ATP:D-glycero-beta-D-manno-heptose 1-phosphate adenylyltransferase (EC 2.7.7.70), no gene assigned.
- ADP-D-glycero-D-manno-heptose → ADP-L-glycero-D-manno-heptose in the cytosol. ADP-D-glycero-D-manno-heptose 6-epimerase (EC 5.1.3.20), no gene assigned.